guanosine nucleotides degradation II in Saccharina japonica
Subsystem of 16bestgem Saccharina japonica, a genome-scale metabolic model of Saccharina japonica. It holds 4 reactions and 26 genes.

1. Guanosine 5'-monophosphate phosphohydrolase
   GMP + H2O → guanosine + phosphate  (cytosol)
   Genes: (SJ09030) or (SJ18895) or (SJ05429) or (SJ18402) or (SJ15366) or (SJ05429 and SJ05430) or (SJ14155 and SJ00363) or (SJ19942) or (SJ16098)

2. guanosine hydrolase
   guanosine + H2O → D-ribofuranose + guanine  (cytosol)
   Genes: (SJ14177) or (SJ14933) or (SJ07903) or (SJ02916)

3. Guanine aminohydrolase
   H+ + H2O + guanine → ammonium + xanthine  (cytosol)
   Genes: (SJ01931) or (SJ08613) or (SJ03544)

4. xanthine:NAD+ oxidoreductase
   xanthine + NAD+ + H2O ⇌ urate + NADH + H+  (cytosol)
   Genes: (SJ05674 and SJ13101) or (SJ13101) or (SJ05674) or (SJ05674 and SJ05660 and SJ13101 and SJ05668) or (SJ13100) or (SJ22186) or (SJ13098) or (SJ05668 and SJ05660) or (SJ13095) or (SJ05673)